L-proline biosynthesis in Pyricularia oryzae 70-15

Class: Amino-acid biosynthesis. Proteins placed by automatic annotation (unreviewed entries).

Sub-pathway: L-glutamate 5-semialdehyde from L-glutamate
Step 2 of 2: glutamate-5-semialdehyde dehydrogenase (EC 1.2.1.41). Genes: MGG_12996 (G4N1R8)
  L-glutamate 5-semialdehyde + phosphate + NADP(+) = L-glutamyl 5-phosphate + NADPH + H(+) [RHEA:19541]

Sub-pathway: L-glutamate 5-semialdehyde from L-ornithine
Step 1 of 1: ornithine aminotransferase (EC 2.6.1.13). Genes: MGG_06392 (G4N7K3)
  a 2-oxocarboxylate + L-ornithine = L-glutamate 5-semialdehyde + an L-alpha-amino acid [RHEA:13877]

Sub-pathway: L-proline from L-glutamate 5-semialdehyde
Step 1 of 1: pyrroline-5-carboxylate reductase (EC 1.5.1.2). Genes: MGG_06376 (G4N7S5)
  L-proline + NADP(+) = (S)-1-pyrroline-5-carboxylate + NADPH + 2 H(+) [RHEA:14109]
